A KEGG organism pathway
Organism: Legionella longbeachae (Prokaryotes > Bacteria > other Gammaproteobacteria > Legionella)
Genes are placed on KEGG's reference pathway by orthology. The organism may not use every step.

Reactions:
* O-Acetyl-L-serine + Hydrogen sulfide => L-Cysteine. O-Acetyl-L-serine + Hydrogen sulfide <=> L-Cysteine + Acetate (R00897, EC 2.5.1.47). Catalysed by cysteine synthase: cysK (LLO_0076).
* L-Homoserine => O-Succinyl-L-homoserine. Succinyl-CoA + L-Homoserine <=> CoA + O-Succinyl-L-homoserine (R01777, EC 2.3.1.46). Catalysed by homoserine O-acetyltransferase/O-succinyltransferase: LLO_3181.

The pathway described above: Sulfur metabolism - Legionella longbeachae
KEGG pathway llo00920
Class: Metabolism > Energy metabolism
